Organism: Thiorhodovibrio frisius. Proteins placed by automatic annotation (unreviewed entries).

Sub-pathway: L-valine from pyruvate
Step 1 of 4: acetolactate synthase (EC 2.2.1.6). Genes: Thi970DRAFT_01082 (H8YY91), Thi970DRAFT_01610 (H8Z188), Thi970DRAFT_01611 (H8Z189)
  2 pyruvate + H(+) = (2S)-2-acetolactate + CO2 [RHEA:25249]
Step 2 of 4: ketol-acid reductoisomerase (NADP(+)) (EC 1.1.1.86); ketol-acid reductoisomerase [NAD(P)(+)] (EC 1.1.1.383). Genes: ilvC (Thi970DRAFT_01609, H8Z187)
  (2R)-2,3-dihydroxy-3-methylbutanoate + NADP(+) = (2S)-2-acetolactate + NADPH + H(+) [RHEA:22068]
  (2R,3R)-2,3-dihydroxy-3-methylpentanoate + NADP(+) = (S)-2-ethyl-2-hydroxy-3-oxobutanoate + NADPH + H(+) [RHEA:13493]
Step 3 of 4: dihydroxy-acid dehydratase (EC 4.2.1.9). Genes: ilvD (Thi970DRAFT_01078, H8YY87)
  (2R,3R)-2,3-dihydroxy-3-methylpentanoate = (S)-3-methyl-2-oxopentanoate + H2O [RHEA:27694]
  (2R)-2,3-dihydroxy-3-methylbutanoate = 3-methyl-2-oxobutanoate + H2O [RHEA:24809]
Step 4 of 4: branched-chain-amino-acid transaminase (EC 2.6.1.42). Genes: ilvE (Thi970DRAFT_02746, H8Z1D1)
  L-leucine + 2-oxoglutarate = 4-methyl-2-oxopentanoate + L-glutamate [RHEA:18321]
  L-valine + 2-oxoglutarate = 3-methyl-2-oxobutanoate + L-glutamate [RHEA:24813]
  L-isoleucine + 2-oxoglutarate = (S)-3-methyl-2-oxopentanoate + L-glutamate [RHEA:24801]

Pathway: L-valine biosynthesis (amino-acid biosynthesis) in Thiorhodovibrio frisius.
